Methylglyoxal degradation in Sediminihaliea albiluteola

Class: Secondary metabolite metabolism. Proteins placed by automatic annotation (unreviewed entries).

Sub-pathway: (R)-lactate from methylglyoxal
Step 2 of 2: hydroxyacylglutathione hydrolase (EC 3.1.2.6). Genes: gloB (H2508_03720, A0A7W2TUM4)
  an S-(2-hydroxyacyl)glutathione + H2O = a 2-hydroxy carboxylate + glutathione + H(+) [RHEA:21864]
